Organism: Cellvibrio japonicus Ueda107. Proteins placed by automatic annotation (unreviewed entries).

Sub-pathway: pyridoxal 5'-phosphate from pyridoxine 5'-phosphate
Step 1 of 1: pyridoxal 5'-phosphate synthase (EC 1.4.3.5). Genes: pdxH (CJA_1341, B3PCX8)
  pyridoxine 5'-phosphate + O2 = pyridoxal 5'-phosphate + H2O2 [RHEA:15149]
  pyridoxamine 5'-phosphate + O2 + H2O = pyridoxal 5'-phosphate + H2O2 + NH4(+) [RHEA:15817]

Pathway: pyridoxal 5'-phosphate salvage (cofactor metabolism) in Cellvibrio japonicus Ueda107.
